A KEGG organism pathway
Organism: Methanobacterium paludis (Prokaryotes > Archaea > Methanobacteriota > Methanobacterium)
Derived from the reference map by orthology, which does not show that the pathway is active here.

## Reactions
3-Oxohexanoyl-CoA <=> Butanoyl-CoA + Acetyl-CoA. Acetyl-CoA + Butanoyl-CoA <=> CoA + 3-Oxohexanoyl-CoA (R01177, EC 2.3.1.9). Catalysed by acetyl-CoA C-acetyltransferase: MSWAN_0895.
Acetoacetyl-CoA <=> Acetyl-CoA. 2 Acetyl-CoA <=> CoA + Acetoacetyl-CoA (R00238, EC 2.3.1.9). Catalysed by acetyl-CoA C-acetyltransferase: MSWAN_0895.
Hexadecanoic acid <=> Palmitoyl-CoA. ATP + Hexadecanoic acid + CoA <=> AMP + Palmitoyl-CoA + Diphosphate (R01280, EC 6.2.1.3). Catalysed by long-chain-fatty-acid---CoA ligase: MSWAN_2166.

Name of this pathway: Fatty acid degradation - Methanobacterium paludis
KEGG pathway mew00071
Class: Metabolism > Lipid metabolism

## Modules complete in this genome
beta-Oxidation, acyl-CoA synthesis (M00086)
